Fatty acid beta-oxidation in Pseudoduganella aquatica

Class: Lipid metabolism. Proteins placed by automatic annotation (unreviewed entries).

Member: 3-hydroxyacyl-CoA dehydrogenase (EC 1.1.1.35). Genes: GTP77_22495 (A0A7X4HF78), GTP77_06355 (A0A7X4KLD4), GTP77_17775 (A0A7X4KNS4)
  a (3S)-3-hydroxyacyl-CoA + NAD(+) = a 3-oxoacyl-CoA + NADH + H(+) [RHEA:22432]
Other members. Genes: GTP77_05845 (A0A7X4H8X3)
